Peptidoglycan biosynthesis in Carnobacterium alterfunditum

Class: Cell wall biogenesis. Proteins placed by automatic annotation (unreviewed entries).

Member: D-alanine--D-alanine ligase (EC 6.3.2.4). Genes: ddl (SAMN05878443_0673, A0A1N6FKY5)
  2 D-alanine + ATP = D-alanyl-D-alanine + ADP + phosphate + H(+) [RHEA:11224]
Member: UDP-N-acetylmuramate dehydrogenase (EC 1.3.1.98). Genes: murB (SAMN05878443_2184, A0A1N6HYT8)
  UDP-N-acetyl-alpha-D-muramate + NADP(+) = UDP-N-acetyl-3-O-(1-carboxyvinyl)-alpha-D-glucosamine + NADPH + H(+) [RHEA:12248]
Member: glutamate racemase (EC 5.1.1.3). Genes: murI (SAMN05878443_1022, A0A1N6G4Z1)
  L-glutamate = D-glutamate [RHEA:12813]
Member: UDP-N-acetylmuramoyl-L-alanine--D-glutamate ligase (EC 6.3.2.9). Genes: murD (SAMN05878443_1222, A0A1N6GH97)
  UDP-N-acetyl-alpha-D-muramoyl-L-alanine + D-glutamate + ATP = UDP-N-acetyl-alpha-D-muramoyl-L-alanyl-D-glutamate + ADP + phosphate + H(+) [RHEA:16429]
Member: UDP-N-acetylglucosamine 1-carboxyvinyltransferase (EC 2.5.1.7). Genes: murA (SAMN05878443_0655, A0A1N6FJW5), murA (SAMN05878443_2033, A0A1N6HRK2)
  phosphoenolpyruvate + UDP-N-acetyl-alpha-D-glucosamine = UDP-N-acetyl-3-O-(1-carboxyvinyl)-alpha-D-glucosamine + phosphate [RHEA:18681]
Member: phospho-N-acetylmuramoyl-pentapeptide-transferase (EC 2.7.8.13). Genes: mraY (SAMN05878443_1221, A0A1N6GHB9)
  UDP-N-acetyl-alpha-D-muramoyl-L-alanyl-gamma-D-glutamyl-L-lysyl-D-alanyl-D-alanine + di-trans,octa-cis-undecaprenyl phosphate = Mur2Ac(oyl-L-Ala-gamma-D-Glu-L-Lys-D-Ala-D-Ala)-di-trans,octa-cis-undecaprenyl diphosphate + UMP [RHEA:21920]
Member: undecaprenyldiphospho-muramoylpentapeptide beta-N-acetylglucosaminyltransferase (EC 2.4.1.227). Genes: murG (SAMN05878443_1223, A0A1N6GHB8)
  Mur2Ac(oyl-L-Ala-gamma-D-Glu-L-Lys-D-Ala-D-Ala)-di-trans,octa-cis-undecaprenyl diphosphate + UDP-N-acetyl-alpha-D-glucosamine = beta-D-GlcNAc-(1->4)-Mur2Ac(oyl-L-Ala-gamma-D-Glu-L-Lys-D-Ala-D-Ala)-di-trans,octa-cis-undecaprenyl diphosphate + UDP + H(+) [RHEA:23192]
Member: UDP-N-acetylmuramate--L-alanine ligase (EC 6.3.2.8). Genes: murC (SAMN05878443_1132, A0A1N6GBT9)
  UDP-N-acetyl-alpha-D-muramate + L-alanine + ATP = UDP-N-acetyl-alpha-D-muramoyl-L-alanine + ADP + phosphate + H(+) [RHEA:23372]
Member: UDP-N-acetylmuramoyl-L-alanyl-D-glutamate--2,6-diaminopimelate ligase (EC 6.3.2.13). Genes: murE (SAMN05878443_1220, A0A1N6GH60)
  UDP-N-acetyl-alpha-D-muramoyl-L-alanyl-D-glutamate + meso-2,6-diaminopimelate + ATP = UDP-N-acetyl-alpha-D-muramoyl-L-alanyl-gamma-D-glutamyl-meso-2,6-diaminopimelate + ADP + phosphate + H(+) [RHEA:23676]
Member: UDP-N-acetylmuramoyl-tripeptide--D-alanyl-D-alanine ligase (EC 6.3.2.10). Genes: murF (SAMN05878443_0674, A0A1N6FL03)
  D-alanyl-D-alanine + UDP-N-acetyl-alpha-D-muramoyl-L-alanyl-gamma-D-glutamyl-meso-2,6-diaminopimelate + ATP = UDP-N-acetyl-alpha-D-muramoyl-L-alanyl-gamma-D-glutamyl-meso-2,6-diaminopimeloyl-D-alanyl-D-alanine + ADP + phosphate + H(+) [RHEA:28374]
  UDP-N-acetyl-alpha-D-muramoyl-L-alanyl-gamma-D-glutamyl-L-lysine + D-alanyl-D-alanine + ATP = UDP-N-acetyl-alpha-D-muramoyl-L-alanyl-gamma-D-glutamyl-L-lysyl-D-alanyl-D-alanine + ADP + phosphate + H(+) [RHEA:16085]
Member: lipid II isoglutaminyl synthase (glutamine-hydrolyzing) (EC 6.3.5.13); glutaminase (EC 3.5.1.2). Genes: gatD (SAMN05878443_2050, A0A1N6HSL1)
  beta-D-GlcNAc-(1->4)-Mur2Ac(oyl-L-Ala-gamma-D-Glu-L-Lys-D-Ala-D-Ala)-di-trans,octa-cis-undecaprenyl diphosphate + L-glutamine + ATP + H2O = beta-D-GlcNAc-(1->4)-Mur2Ac(oyl-L-Ala-D-isoglutaminyl-L-Lys-D-Ala-D-Ala)-di-trans,octa-cis-undecaprenyl diphosphate + L-glutamate + ADP + phosphate + H(+) [RHEA:57928]
  L-glutamine + H2O = L-glutamate + NH4(+) [RHEA:15889]
Member: lipid II isoglutaminyl synthase (glutamine-hydrolyzing) (EC 6.3.5.13). Genes: murT (SAMN05878443_2049, A0A1N6HSE0)
  beta-D-GlcNAc-(1->4)-Mur2Ac(oyl-L-Ala-gamma-D-Glu-L-Lys-D-Ala-D-Ala)-di-trans,octa-cis-undecaprenyl diphosphate + L-glutamine + ATP + H2O = beta-D-GlcNAc-(1->4)-Mur2Ac(oyl-L-Ala-D-isoglutaminyl-L-Lys-D-Ala-D-Ala)-di-trans,octa-cis-undecaprenyl diphosphate + L-glutamate + ADP + phosphate + H(+) [RHEA:57928]
  beta-D-GlcNAc-(1->4)-Mur2Ac(oyl-L-Ala-gamma-D-Glu-L-Lys-D-Ala-D-Ala)-di-trans,octa-cis-undecaprenyl diphosphate + ATP = beta-D-GlcNAc-(1->4)-Mur2Ac(oyl-L-Ala-gamma-D-O-P-Glu-L-Lys-D-Ala-D-Ala)-di-trans,octa-cis-undecaprenyl diphosphate + ADP [RHEA:59488]
  beta-D-GlcNAc-(1->4)-Mur2Ac(oyl-L-Ala-gamma-D-O-P-Glu-L-Lys-D-Ala-D-Ala)-di-trans,octa-cis-undecaprenyl diphosphate + NH4(+) = beta-D-GlcNAc-(1->4)-Mur2Ac(oyl-L-Ala-D-isoglutaminyl-L-Lys-D-Ala-D-Ala)-di-trans,octa-cis-undecaprenyl diphosphate + phosphate + H(+) [RHEA:57932]
Other members. Genes: SAMN05878443_0434 (A0A1N6F6K1), SAMN05878443_1943 (A0A1N6HLJ8)
